Fructose and mannose metabolism - Staphylococcus lutrae
KEGG pathway slz00051
Organism: Staphylococcus lutrae (Prokaryotes > Bacteria > Bacilli > Staphylococcus)
Projected from a reference pathway through KEGG orthologs, so not all of it need apply to this organism.
Class: Metabolism > Carbohydrate metabolism

Reactions
D-Fructose 6-phosphate <=> D-Mannose 6-phosphate. D-Mannose 6-phosphate <=> D-Fructose 6-phosphate (R00772, EC 5.3.1.8). Catalysed by mannose-6-phosphate isomerase: B5P37_02715.
D-Fructose 6-phosphate => D-Fructose 1,6-bisphosphate. ATP + D-Fructose 6-phosphate <=> ADP + D-Fructose 1,6-bisphosphate (R00756, EC 2.7.1.11). Catalysed by 6-phosphofructokinase 1: B5P37_00770.
D-Fructose 1,6-bisphosphate => D-Fructose 6-phosphate. D-Fructose 1,6-bisphosphate + H2O <=> D-Fructose 6-phosphate + Orthophosphate (R00762, EC 3.1.3.11). Catalysed by fructose-1,6-bisphosphatase III: B5P37_04260.
D-Fructose 1,6-bisphosphate <=> D-Glyceraldehyde 3-phosphate. D-Fructose 1,6-bisphosphate <=> Glycerone phosphate + D-Glyceraldehyde 3-phosphate (R01068, EC 4.1.2.13). Catalysed by fructose-bisphosphate aldolase, class I: B5P37_04995; fructose-bisphosphate aldolase, class II: B5P37_02635.
D-Glyceraldehyde 3-phosphate <=> Glycerone phosphate (R01015, EC 5.3.1.1). Catalysed by triosephosphate isomerase (TIM): B5P37_08275.
D-Fructose 1-phosphate <=> Glycerone phosphate + D-Glyceraldehyde (R02568, EC 4.1.2.13). Catalysed by fructose-bisphosphate aldolase, class I: B5P37_04995; fructose-bisphosphate aldolase, class II: B5P37_02635.
D-Fructose 1-phosphate => D-Fructose 1,6-bisphosphate. ATP + D-Fructose 1-phosphate <=> ADP + D-Fructose 1,6-bisphosphate (R13203, EC 2.7.1.56). Catalysed by 1-phosphofructokinase: B5P37_07910.
D-Fructose => D-Fructose 1-phosphate. Protein N(pi)-phospho-L-histidine + D-Fructose <=> Protein histidine + D-Fructose 1-phosphate (R03232, EC 2.7.1.202). Catalysed by fructose PTS system EIIBC or EIIC component: B5P37_07915.
D-Mannose => D-Mannose 6-phosphate. Protein N(pi)-phospho-L-histidine + D-Mannose <=> Protein histidine + D-Mannose 6-phosphate (R02630, EC 2.7.1.191). Catalysed by mannose PTS system EIIA component: B5P37_05480; mannose PTS system EIIC component: B5P37_05490; mannose PTS system EIID component: B5P37_05485; mannose PTS system EIIBCA component: B5P37_04655.
L-Rhamnulose => L-Rhamnulose 1-phosphate. ATP + L-Rhamnulose <=> ADP + L-Rhamnulose 1-phosphate (R03014, EC 2.7.1.5). Catalysed by rhamnulokinase: B5P37_04375.
L-Fucose <=> L-Fuculose (R03163, EC 5.3.1.25, 5.3.1.3). Catalysed by L-fucose/D-arabinose isomerase: B5P37_04380.
L-Fuculose 1-phosphate => (S)-Lactaldehyde + Glycerone phosphate. L-Fuculose 1-phosphate <=> Glycerone phosphate + (S)-Lactaldehyde (R02262, EC 4.1.2.17). Catalysed by L-fuculose-phosphate aldolase: B5P37_04370.
D-Mannitol 1-phosphate <=> D-Fructose 6-phosphate. D-Mannitol 1-phosphate + NAD+ <=> D-Fructose 6-phosphate + NADH + H+ (R00758, EC 1.1.1.17). Catalysed by mannitol-1-phosphate 5-dehydrogenase: B5P37_02755.
Mannitol => D-Mannitol 1-phosphate. Protein N(pi)-phospho-L-histidine + Mannitol <=> Protein histidine + D-Mannitol 1-phosphate (R02704, EC 2.7.1.197). Catalysed by mannitol PTS system EIIA component: B5P37_02750; mannitol PTS system EIICBA or EIICB component: B5P37_02740.

Compounds on the reference map, across all species
D-Fructose 6-phosphate; D-Fructose; GDP-mannose; Glycerone phosphate; D-Glyceraldehyde 3-phosphate; D-Mannose; (S)-Lactate; L-Sorbose; alpha-D-Glucose; D-Mannose 6-phosphate; GDP-L-fucose; D-Fructose 1,6-bisphosphate; Mannitol; (S)-Lactaldehyde; Mannan; L-Rhamnose; D-Glyceraldehyde; D-Mannose 1-phosphate; D-Mannitol 1-phosphate; beta-D-Fructose 2,6-bisphosphate; D-Sorbitol; L-Rhamnulose; GDP-D-mannuronate; L-Fucose; D-Fructose 1-phosphate; Sorbitol 6-phosphate; L-Fuculose 1-phosphate; L-Rhamnulose 1-phosphate; GDP-4-dehydro-6-deoxy-D-mannose; Fructan; D-Allose; L-Fuconate; L-Fuculose; (Alginate)n; L-Rhamnonate; L-Rhamnofuranose; 1,4-beta-D-Mannan; Sorbose 1-phosphate; D-Allose 6-phosphate; GDP-6-deoxy-D-talose; L-Fucose 1-phosphate; L-Rhamnono-1,4-lactone; GDP-6-deoxy-D-mannose; beta-D-Fructose 2-phosphate; 2-Dehydro-3-deoxy-L-fuconate; 2-Dehydro-3-deoxy-L-rhamnonate; (beta-D-Mannuronate)n; Oligouronide with 4-deoxy-alpha-L-erythro-hex-4-enopyranuronosyl group; ADP-mannose; 2-(alpha-D-Mannosyl)-3-phosphoglycerate; 2-O-(alpha-D-Mannosyl)-D-glycerate; L-Fucono-1,5-lactone; D-Allulose 6-phosphate; 2,4-Diketo-3-deoxy-L-fuconate; beta-L-Fucopyranose

Related pathways
Glycolysis / Gluconeogenesis; Galactose metabolism; Ascorbate and aldarate metabolism; Amino sugar and nucleotide sugar metabolism; Pyruvate metabolism
